IMP biosynthesis via de novo pathway in Paenimyroides tangerinum

Class: Purine metabolism. Proteins placed by automatic annotation (unreviewed entries).

Sub-pathway: IMP from 5-formamido-1-(5-phospho-D-ribosyl)imidazole-4-carboxamide
Step 1 of 1: IMP cyclohydrolase (EC 3.5.4.10); phosphoribosylaminoimidazolecarboxamide formyltransferase (EC 2.1.2.3). Genes: purH (EG240_10295, A0A3P3W481)
  IMP + H2O = 5-formamido-1-(5-phospho-D-ribosyl)imidazole-4-carboxamide [RHEA:18445]
  (6R)-10-formyltetrahydrofolate + 5-amino-1-(5-phospho-beta-D-ribosyl)imidazole-4-carboxamide = 5-formamido-1-(5-phospho-D-ribosyl)imidazole-4-carboxamide + (6S)-5,6,7,8-tetrahydrofolate [RHEA:22192]

Sub-pathway: N(1)-(5-phospho-D-ribosyl)glycinamide from 5-phospho-alpha-D-ribose 1-diphosphate
Step 2 of 2: phosphoribosylamine--glycine ligase (EC 6.3.4.13). Genes: purD (EG240_09055, A0A3P3W9U9)
  5-phospho-beta-D-ribosylamine + glycine + ATP = N(1)-(5-phospho-beta-D-ribosyl)glycinamide + ADP + phosphate + H(+) [RHEA:17453]

Sub-pathway: N(2)-formyl-N(1)-(5-phospho-D-ribosyl)glycinamide from N(1)-(5-phospho-D-ribosyl)glycinamide (10-formyl THF route)
Step 1 of 1: phosphoribosylglycinamide formyltransferase 1 (EC 2.1.2.2). Genes: EG240_03055 (A0A3P3WCJ5)
  N(1)-(5-phospho-beta-D-ribosyl)glycinamide + (6R)-10-formyltetrahydrofolate = N(2)-formyl-N(1)-(5-phospho-beta-D-ribosyl)glycinamide + (6S)-5,6,7,8-tetrahydrofolate + H(+) [RHEA:15053]

Sub-pathway: N(2)-formyl-N(1)-(5-phospho-D-ribosyl)glycinamide from N(1)-(5-phospho-D-ribosyl)glycinamide (formate route)
Step 1 of 1: phosphoribosylglycinamide formyltransferase 2 (EC 6.3.1.21). Genes: purT (EG240_05320, A0A3P3W8Z4)
  N(1)-(5-phospho-beta-D-ribosyl)glycinamide + formate + ATP = N(2)-formyl-N(1)-(5-phospho-beta-D-ribosyl)glycinamide + ADP + phosphate + H(+) [RHEA:24829]

Sub-pathway: 5-amino-1-(5-phospho-D-ribosyl)imidazole from N(2)-formyl-N(1)-(5-phospho-D-ribosyl)glycinamide
Step 1 of 2: phosphoribosylformylglycinamidine synthase (EC 6.3.5.3). Genes: purL (EG240_00370, A0A3P3WHI7)
  N(2)-formyl-N(1)-(5-phospho-beta-D-ribosyl)glycinamide + L-glutamine + ATP + H2O = 2-formamido-N(1)-(5-O-phospho-beta-D-ribosyl)acetamidine + L-glutamate + ADP + phosphate + H(+) [RHEA:17129]
Step 2 of 2: phosphoribosylformylglycinamidine cyclo-ligase (EC 6.3.3.1). Genes: EG240_05600 (A0A3P3W8J2)
  2-formamido-N(1)-(5-O-phospho-beta-D-ribosyl)acetamidine + ATP = 5-amino-1-(5-phospho-beta-D-ribosyl)imidazole + ADP + phosphate + H(+) [RHEA:23032]

Sub-pathway: 5-amino-1-(5-phospho-D-ribosyl)imidazole-4-carboxylate from 5-amino-1-(5-phospho-D-ribosyl)imidazole (N5-CAIR route)
Step 1 of 2: 5-(carboxyamino)imidazole ribonucleotide synthase (EC 6.3.4.18). Genes: purK (EG240_07765, A0A3P3WED2)
  5-amino-1-(5-phospho-beta-D-ribosyl)imidazole + hydrogencarbonate + ATP = 5-carboxyamino-1-(5-phospho-D-ribosyl)imidazole + ADP + phosphate + 2 H(+) [RHEA:19317]
Step 2 of 2: 5-(carboxyamino)imidazole ribonucleotide mutase (EC 5.4.99.18). Genes: purE (EG240_07785, A0A3P3W9C0)
  5-carboxyamino-1-(5-phospho-D-ribosyl)imidazole + H(+) = 5-amino-1-(5-phospho-D-ribosyl)imidazole-4-carboxylate [RHEA:13193]

Sub-pathway: 5-amino-1-(5-phospho-D-ribosyl)imidazole-4-carboxamide from 5-amino-1-(5-phospho-D-ribosyl)imidazole-4-carboxylate
Step 1 of 2: phosphoribosylaminoimidazolesuccinocarboxamide synthase (EC 6.3.2.6). Genes: purC (EG240_09695, A0A3P3WBZ0)
  5-amino-1-(5-phospho-D-ribosyl)imidazole-4-carboxylate + L-aspartate + ATP = (2S)-2-[5-amino-1-(5-phospho-beta-D-ribosyl)imidazole-4-carboxamido]succinate + ADP + phosphate + 2 H(+) [RHEA:22628]
Step 2 of 2: adenylosuccinate lyase (EC 4.3.2.2). Genes: EG240_02300 (A0A3P3WC61)
  N(6)-(1,2-dicarboxyethyl)-AMP = fumarate + AMP [RHEA:16853]
  (2S)-2-[5-amino-1-(5-phospho-beta-D-ribosyl)imidazole-4-carboxamido]succinate = 5-amino-1-(5-phospho-beta-D-ribosyl)imidazole-4-carboxamide + fumarate [RHEA:23920]
